UMP biosynthesis via de novo pathway in Methanobrevibacter cuticularis

Class: Pyrimidine metabolism. Proteins placed by automatic annotation (unreviewed entries).

Sub-pathway: (S)-dihydroorotate from bicarbonate
Step 1 of 3: carbamoyl-phosphate synthase (glutamine-hydrolyzing) (EC 6.3.5.5); glutaminase (EC 3.5.1.2). Genes: carA (MBCUT_16450, A0A166D496)
  hydrogencarbonate + L-glutamine + 2 ATP + H2O = carbamoyl phosphate + L-glutamate + 2 ADP + phosphate + 2 H(+) [RHEA:18633]
  L-glutamine + H2O = L-glutamate + NH4(+) [RHEA:15889]
Step 1 of 3: carbamoyl-phosphate synthase (glutamine-hydrolyzing) (EC 6.3.5.5); carbamoyl-phosphate synthase (ammonia) (EC 6.3.4.16). Genes: carB_3 (MBCUT_16440, A0A166D484)
  hydrogencarbonate + L-glutamine + 2 ATP + H2O = carbamoyl phosphate + L-glutamate + 2 ADP + phosphate + 2 H(+) [RHEA:18633]
  hydrogencarbonate + NH4(+) + 2 ATP = carbamoyl phosphate + 2 ADP + phosphate + 2 H(+) [RHEA:18029]
Step 2 of 3: aspartate carbamoyltransferase (EC 2.1.3.2). Genes: pyrB (MBCUT_20190, A0A166CLB5)
  carbamoyl phosphate + L-aspartate = N-carbamoyl-L-aspartate + phosphate + H(+) [RHEA:20013]
Step 3 of 3: dihydroorotase (EC 3.5.2.3). Genes: allB (MBCUT_03130, A0A166F317)
  (S)-dihydroorotate + H2O = N-carbamoyl-L-aspartate + H(+) [RHEA:24296]

Sub-pathway: UMP from orotate
Step 1 of 2: orotate phosphoribosyltransferase (EC 2.4.2.10). Genes: pyrE_1 (MBCUT_09060, A0A166E7B2)
  orotidine 5'-phosphate + diphosphate = orotate + 5-phospho-alpha-D-ribose 1-diphosphate [RHEA:10380]
Step 2 of 2: orotidine-5'-phosphate decarboxylase (EC 4.1.1.23). Genes: hxlA (MBCUT_20530, A0A166CGF6)
  orotidine 5'-phosphate + H(+) = UMP + CO2 [RHEA:11596]

Not placed at a step:
Member. Genes: pyrD_1 (MBCUT_01390, A0A166FGY4)
  (S)-dihydroorotate + A = orotate + AH2 [RHEA:18073]
